Organism: Arthrobacter agilis. Proteins placed by automatic annotation (unreviewed entries).

Member: UDP-glucose--hexose-1-phosphate uridylyltransferase (EC 2.7.7.12). Genes: galT (CVO76_03305, A0A2L0UC32)
  alpha-D-galactose 1-phosphate + UDP-alpha-D-glucose = alpha-D-glucose 1-phosphate + UDP-alpha-D-galactose [RHEA:13989]
Member: UDP-glucose 4-epimerase (EC 5.1.3.2). Genes: galE (CVO76_08130, A0A2L0UED4)
  UDP-alpha-D-glucose = UDP-alpha-D-galactose [RHEA:22168]

Pathway: galactose metabolism (carbohydrate metabolism) in Arthrobacter agilis.
